Lipid metabolism > phytosterol biosynthesis
Arabidopsis thaliana, MapMan bin assignment (PLAZA 5.0)

Identifier: 5.5
Parent bin: Lipid metabolism
Child terms with annotated genes: Lipid metabolism > phytosterol biosynthesis > plant sterol pathway (15); Lipid metabolism > phytosterol biosynthesis > phytosterol C4-demethylation complex (13); Lipid metabolism > phytosterol biosynthesis > phytosterol glycosylation (2); Lipid metabolism > phytosterol biosynthesis > phytosterol esterification (13); Lipid metabolism > phytosterol biosynthesis > phytosterol homeostasis (1)

Lipid metabolism > phytosterol biosynthesis > plant sterol pathway (15):
- DWF1 (cell elongation protein / DWARF1 / DIMINUTO (DIM))
- SMT1 (sterol methyltransferase 1)
- SMT3 (sterol methyltransferase 3)
- AT3G02590 (Fatty acid hydroxylase superfamily protein)
- CYP710A2 (cytochrome P450, family 710, subfamily A, polypeptide 2)
- FK (Ergosterol biosynthesis ERG4/ERG24 family)
- CYP710A3 (cytochrome P450, family 710, subfamily A, polypeptide 3)
- SMT2 (sterol methyltransferase 2)
- CYP710A4 (cytochrome P450, family 710, subfamily A, polypeptide 4)
- CYP51G1 (CYTOCHROME P450 51G1)
- HYD1 (C-8,7 sterol isomerase)
- STE1 (sterol 1)
- DWF5 (Ergosterol biosynthesis ERG4/ERG24 family)
- CYP710A1 (cytochrome P450, family 710, subfamily A, polypeptide 1)
- CPI1 (cyclopropyl isomerase)

Lipid metabolism > phytosterol biosynthesis > phytosterol C4-demethylation complex (13):
3BETAHSD/D1, 3BETAHSD/D2, AT2G43420, AT3G03980, AT3G04000, AT4G13180, AT4G22755, AT5G18210, ERG28, SMO1-1, SMO1-2, SMO2-1, SMO2-2

Lipid metabolism > phytosterol biosynthesis > phytosterol glycosylation (2):
UGT80B1, SGT

Lipid metabolism > phytosterol biosynthesis > phytosterol esterification (13):
AT1G34520, AT5G55380, AT1G34490, AT5G55320, ASAT1, AT5G55350, AT5G55340, AT5G55360, AT5G51420, AT5G55330, AT1G34500, PSAT1, AT5G55370

Lipid metabolism > phytosterol biosynthesis > phytosterol homeostasis (1):
AT1G60995
